Riboflavin metabolism - Caldicellulosiruptor acetigenus 6A
KEGG pathway clc00740
Organism: Caldicellulosiruptor acetigenus 6A (Prokaryotes > Bacteria > other Bacillota > Caldicellulosiruptor)
Derived from the reference map by orthology, which does not show that the pathway is active here.
Class: Metabolism > Metabolism of cofactors and vitamins

Riboflavin biosynthesis, plants and bacteria, GTP => riboflavin/FMN/FAD (module M00125, partly present)
Step 1: GTP => 2,5-Diamino-6-(5-phospho-D-ribosylamino)pyrimidin-4(3H)-one. GTP + 4 H2O <=> Formate + 2,5-Diamino-6-(5-phospho-D-ribosylamino)pyrimidin-4(3H)-one + 2 Orthophosphate (R00425, EC 3.5.4.25). Catalysed by 3,4-dihydroxy 2-butanone 4-phosphate synthase / GTP cyclohydrolase II: Calla_0329.
Step 2: 2,5-Diamino-6-(5-phospho-D-ribosylamino)pyrimidin-4(3H)-one => 5-Amino-6-(5'-phosphoribosylamino)uracil. 2,5-Diamino-6-(5-phospho-D-ribosylamino)pyrimidin-4(3H)-one + H2O <=> 5-Amino-6-(5'-phosphoribosylamino)uracil + Ammonia (R03459, EC 3.5.4.26). Catalysed by diaminohydroxyphosphoribosylaminopyrimidine deaminase / 5-amino-6-(5-phosphoribosylamino)uracil reductase: Calla_0331.
Step 3: 5-Amino-6-(5'-phosphoribosylamino)uracil => 5-Amino-6-(5'-phospho-D-ribitylamino)uracil. 5-Amino-6-(5'-phospho-D-ribitylamino)uracil + NADP+ <=> 5-Amino-6-(5'-phosphoribosylamino)uracil + NADPH + H+ (R03458, EC 1.1.1.193). Catalysed by diaminohydroxyphosphoribosylaminopyrimidine deaminase / 5-amino-6-(5-phosphoribosylamino)uracil reductase: Calla_0331.
Step 4: 5-Amino-6-(5'-phospho-D-ribitylamino)uracil => 5-Amino-6-(1-D-ribitylamino)uracil. Reaction R07280. No gene is listed for this step.
Step 5: New starting compound: D-Ribulose 5-phosphate => L-3,4-Dihydroxybutan-2-one 4-phosphate. D-Ribulose 5-phosphate <=> L-3,4-Dihydroxybutan-2-one 4-phosphate + Formate (R07281, EC 4.1.99.12). Catalysed by 3,4-dihydroxy 2-butanone 4-phosphate synthase / GTP cyclohydrolase II: Calla_0329.
Step 6: 5-Amino-6-(1-D-ribitylamino)uracil + L-3,4-Dihydroxybutan-2-one 4-phosphate => 6,7-Dimethyl-8-(D-ribityl)lumazine. 5-Amino-6-(1-D-ribitylamino)uracil + L-3,4-Dihydroxybutan-2-one 4-phosphate <=> 6,7-Dimethyl-8-(D-ribityl)lumazine + 2 H2O + Orthophosphate (R04457, EC 2.5.1.78). Catalysed by 6,7-dimethyl-8-ribityllumazine synthase: Calla_0328.
Step 7: 6,7-Dimethyl-8-(D-ribityl)lumazine => Riboflavin. 2 6,7-Dimethyl-8-(D-ribityl)lumazine <=> Riboflavin + 5-Amino-6-(1-D-ribitylamino)uracil (R00066, EC 2.5.1.9). Catalysed by riboflavin synthase: Calla_0330.
Step 8: Riboflavin => FMN. ATP + Riboflavin <=> ADP + FMN (R00549, EC 2.7.1.26). Catalysed by riboflavin kinase / FMN adenylyltransferase: Calla_0472.
Step 9: FMN => FAD. ATP + FMN <=> Diphosphate + FAD (R00161, EC 2.7.7.2). Catalysed by riboflavin kinase / FMN adenylyltransferase: Calla_0472.

Further reactions
- Dimethylallyl diphosphate => Dimethylallyl phosphate. Dimethylallyl diphosphate + H2O <=> Dimethylallyl phosphate + Orthophosphate (R12896, EC 3.6.1.-). Catalysed by ADP-ribose diphosphatase: Calla_0730.

Compounds on the reference map, across all species
FAD; GTP; FMN; D-Ribulose 5-phosphate; Dimethylallyl diphosphate; Riboflavin; Ribitol; Reduced riboflavin; 5-Amino-6-(5'-phosphoribosylamino)uracil; 2,5-Diamino-6-(5-phospho-D-ribosylamino)pyrimidin-4(3H)-one; FADH2; Prenol; Lumichrome; Reduced FMN; Dimethylbenzimidazole; 6,7-Dimethyl-8-(D-ribityl)lumazine; 5-Amino-6-(5'-phospho-D-ribitylamino)uracil; 5-Amino-6-(1-D-ribitylamino)uracil; 7-Hydroxy-6-methyl-8-ribityllumazine; L-3,4-Dihydroxybutan-2-one 4-phosphate; 2-Amino-5-formylamino-6-(5-phospho-D-ribosylamino)pyrimidin-4(3H)-one; 2,5-Diamino-6-(5-phospho-D-ribitylamino)pyrimidin-4(3H)-one; Dimethylallyl phosphate; Prenylated FMNH2

Related pathways
- Pentose phosphate pathway; Pentose and glucuronate interconversions; Purine metabolism; Porphyrin metabolism; Terpenoid backbone biosynthesis
